A KEGG organism pathway
Organism: Ottowia sp. oral taxon 894 (Prokaryotes > Bacteria > Betaproteobacteria > Ottowia)
Projected from a reference pathway through KEGG orthologs, so not all of it need apply to this organism.

Reactions
- 1-Deoxy-D-xylulose 5-phosphate + Iminoglycine + Thiocarboxy-[sulfur-carrier protein] => 2-[(2R,5Z)-2-Carboxy-4-methylthiazol-5(2H)-ylidene]ethyl phosphate. 1-Deoxy-D-xylulose 5-phosphate + Iminoglycine + Thiocarboxy-[sulfur-carrier protein] <=> 2-[(2R,5Z)-2-Carboxy-4-methylthiazol-5(2H)-ylidene]ethyl phosphate + Sulfur-carrier protein + 2 H2O (R10247, EC 2.8.1.10). Catalysed by thiazole synthase: ADJ79_00355.
- Aminoimidazole ribotide => 4-Amino-2-methyl-5-(phosphooxymethyl)pyrimidine. Aminoimidazole ribotide + S-Adenosyl-L-methionine <=> 4-Amino-2-methyl-5-(phosphooxymethyl)pyrimidine + 5'-Deoxyadenosine + L-Methionine + Formate + CO (R03472, EC 4.1.99.17). Catalysed by phosphomethylpyrimidine synthase: ADJ79_11235.
- 4-Amino-2-methyl-5-(phosphooxymethyl)pyrimidine => 4-Amino-5-hydroxymethyl-2-methylpyrimidine diphosphate. ATP + 4-Amino-2-methyl-5-(phosphooxymethyl)pyrimidine <=> ADP + 4-Amino-5-hydroxymethyl-2-methylpyrimidine diphosphate (R04509, EC 2.7.4.7). Catalysed by hydroxymethylpyrimidine/phosphomethylpyrimidine kinase: ADJ79_10770.
- Glycine => Iminoglycine. Glycine + Oxygen <=> Iminoglycine + Hydrogen peroxide (R07463, EC 1.4.3.19). Catalysed by glycine oxidase: ADJ79_02040.
- Thiamin monophosphate => Thiamine. Thiamin monophosphate + H2O <=> Thiamine + Orthophosphate (R02135, EC 3.1.3.100). Catalysed by ribosome biogenesis GTPase / thiamine phosphate phosphatase: ADJ79_11260.
- 4-Amino-5-hydroxymethyl-2-methylpyrimidine => 4-Amino-2-methyl-5-(phosphooxymethyl)pyrimidine. ATP + 4-Amino-5-hydroxymethyl-2-methylpyrimidine <=> ADP + 4-Amino-2-methyl-5-(phosphooxymethyl)pyrimidine (R03471, EC 2.7.1.49). Catalysed by hydroxymethylpyrimidine/phosphomethylpyrimidine kinase: ADJ79_10770.
- Thiamin diphosphate => Thiamin monophosphate. Thiamin diphosphate + H2O <=> Thiamin monophosphate + Orthophosphate (R00615, EC 3.6.1.-). Catalysed by ribosome biogenesis GTPase / thiamine phosphate phosphatase: ADJ79_11260.
- Thiamin diphosphate => Thiamin triphosphate. Thiamin diphosphate + ADP <=> Thiamin triphosphate + AMP (R11319, EC 2.7.4.3). Catalysed by adenylate kinase: ADJ79_09505.
- D-Glyceraldehyde 3-phosphate + Pyruvate => 1-Deoxy-D-xylulose 5-phosphate. Pyruvate + D-Glyceraldehyde 3-phosphate <=> 1-Deoxy-D-xylulose 5-phosphate + CO2 (R05636, EC 2.2.1.7). Catalysed by 1-deoxy-D-xylulose-5-phosphate synthase: ADJ79_11765.
- [Enzyme]-cysteine + L-Cysteine => [Enzyme]-S-sulfanylcysteine. [Enzyme]-cysteine + L-Cysteine <=> [Enzyme]-S-sulfanylcysteine + L-Alanine (R07460, EC 2.8.1.7). Catalysed by cysteine desulfurase: ADJ79_03565.

This pathway is Thiamine metabolism - Ottowia sp. oral taxon 894.
KEGG pathway oto00730
Class: Metabolism > Metabolism of cofactors and vitamins
